Aliivibrio_finisterrensis_MAG_02_testmultiplegenomes (TheMEMOLab/SalmonMicrobialGenomeAtlas_SMGA): Starch and sucrose metabolism
Organism: Aliivibrio finisterrensis
7 reactions and 7 genes.
The model file names no subsystems; reactions are grouped by the subsystem or pathway that their identifiers have in BiGG, VMH, KEGG or MetaCyc, so a group may be only a fragment of its pathway.

- H2O + Cellobiose => 2 D-Glucose in the cytosol. cellobiose glucohydrolase (EC 3.2.1.21, 3.2.1.74), encoded by Aliivibrio_finisterrensis_MAG_02__testmultiplegenomes.RAST.CDS.1352.
- Phosphate + Maltose <=> D-Glucose + Beta D Glucose 1 phosphate in the cytosol. Maltose phosphate 1 beta D glucosyltransferase (EC 2.4.1.8), encoded by Aliivibrio_finisterrensis_MAG_02__testmultiplegenomes.RAST.CDS.2816 or Aliivibrio_finisterrensis_MAG_02__testmultiplegenomes.RAST.CDS.5253.
- Maltose + Maltotriose <=> D-Glucose + Maltotetraose in the cytosol. Amylomaltase maltotriose (EC 2.4.1.25, 2.4.1.8, 3.2.1.20), encoded by Aliivibrio_finisterrensis_MAG_02__testmultiplegenomes.RAST.CDS.5252.
- Maltose + Maltotetraose <=> D-Glucose + Maltopentaose in the cytosol. Amylomaltase maltotetraose (EC 2.4.1.25, 2.4.1.8, 3.2.1.20), encoded by Aliivibrio_finisterrensis_MAG_02__testmultiplegenomes.RAST.CDS.5252.
- Maltose + Maltopentaose <=> D-Glucose + Maltohexaose in the cytosol. Amylomaltase maltopentaose (EC 2.4.1.25, 2.4.1.8, 3.2.1.20), encoded by Aliivibrio_finisterrensis_MAG_02__testmultiplegenomes.RAST.CDS.5252.
- ATP + D-Glucose 1-phosphate => Diphosphate + ADPglucose in the cytosol. ATP alpha D glucose 1 phosphate adenylyltransferase (EC 2.7.7.27), encoded by Aliivibrio_finisterrensis_MAG_02__testmultiplegenomes.RAST.CDS.2150.
- D-Glucose 1-phosphate + CTP => Diphosphate + CDP-glucose in the cytosol. CTP alpha D glucose 1 phosphate cytidylyltransferase (EC 2.7.7.33), encoded by Aliivibrio_finisterrensis_MAG_02__testmultiplegenomes.RAST.CDS.5448 or Aliivibrio_finisterrensis_MAG_02__testmultiplegenomes.RAST.CDS.5447.

Genes: Aliivibrio_finisterrensis_MAG_02__testmultiplegenomes.RAST.CDS.1352, Aliivibrio_finisterrensis_MAG_02__testmultiplegenomes.RAST.CDS.2150, Aliivibrio_finisterrensis_MAG_02__testmultiplegenomes.RAST.CDS.5448, Aliivibrio_finisterrensis_MAG_02__testmultiplegenomes.RAST.CDS.5447, Aliivibrio_finisterrensis_MAG_02__testmultiplegenomes.RAST.CDS.2816, Aliivibrio_finisterrensis_MAG_02__testmultiplegenomes.RAST.CDS.5253, Aliivibrio_finisterrensis_MAG_02__testmultiplegenomes.RAST.CDS.5252